EMBL GEMs Campylobacter helveticus ATCC 51209: Cysteine Metabolism
Organism: Campylobacter helveticus ATCC 51209
7 reactions and 8 genes.
The model file names no subsystems; reactions are grouped by the subsystem or pathway that their identifiers have in BiGG, VMH, KEGG or MetaCyc, so a group may be only a fragment of its pathway.

- O-Acetyl-L-serine + Reduced thioredoxin + Thiosulfate <-> Acetate + L-Cysteine + H+ + Sulfite + Oxidized thioredoxin in the cytosol. Cysteine synthase  Thiosulfate (EC 2.5.1.47, 2.5.1.49, 4.2.99.8), no gene assigned.
- L-Cysteine + H2O -> Hydrogen sulfide + Ammonium + Pyruvate in the cytosol. Cysteine Desulfhydrase (EC 4.4.1.8), encoded by metC [WP_027304049_1].
- Cys-Gly + H2O -> L-Cysteine + Glycine in the cytosol. Alanyl aminopeptidase (cys-gly) (EC 3.4.13.18), encoded by CHELV3228_RS02675 [WP_082199420_1] or CHELV3228_RS06330 [WP_082200182_1].
- H2O + Adenosine 3',5'-bisphosphate -> AMP + Phosphate in the cytosol. 3',5'-bisphosphate nucleotidase (EC 3.1.3.7), encoded by CHELV3228_RS00445 [WP_082199035_1].
- ATP + GTP + H2O + Sulfate -> Adenosine 5'-phosphosulfate + GDP + Phosphate + Diphosphate in the cytosol. Sulfate adenyltransferase (EC 2.7.7.4), encoded by tuf [WP_082199256_1].
- Adenosine 5'-phosphosulfate + ATP -> ADP + H+ + 3'-Phosphoadenylyl sulfate in the cytosol. Adenylyl-sulfate kinase (EC 2.7.1.25), encoded by CHELV3228_RS02705 [WP_082199425_1] or flhG [WP_082200193_1].
- O-Acetyl-L-serine + Thiosulfate -> Acetate + S-Sulfo-L-cysteine in the cytosol. O-acetyl-L-serine sulfhydrylase (EC 2.5.1.47), encoded by fliI [WP_082199221_1].